Phosphatidylethanolamine biosynthesis in Rouxiella badensis

Class: Phospholipid metabolism. Proteins placed by automatic annotation (unreviewed entries).

Sub-pathway: phosphatidylethanolamine from CDP-diacylglycerol
Step 2 of 2: phosphatidylserine decarboxylase (EC 4.1.1.65). Genes: psd (BS640_12730, A0A1X0WEC4)
  a 1,2-diacyl-sn-glycero-3-phospho-L-serine + H(+) = a 1,2-diacyl-sn-glycero-3-phosphoethanolamine + CO2 [RHEA:20828]
